Organism: Methanonatronarchaeum thermophilum. Proteins placed by automatic annotation (unreviewed entries).

Sub-pathway: 2-hydroxy-3-oxobutyl phosphate from D-ribulose 5-phosphate
Step 1 of 1: 3,4-dihydroxy-2-butanone-4-phosphate synthase (EC 4.1.99.12). Genes: AMET1_1085 (A0A1Y3G9R7)
  D-ribulose 5-phosphate = (2S)-2-hydroxy-3-oxobutyl phosphate + formate + H(+) [RHEA:18457]

Sub-pathway: riboflavin from 2-hydroxy-3-oxobutyl phosphate and 5-amino-6-(D-ribitylamino)uracil
Step 1 of 2: 6,7-dimethyl-8-ribityllumazine synthase (EC 2.5.1.78). Genes: ribH (AMET1_0668, A0A1Y3GCP5)
  (2S)-2-hydroxy-3-oxobutyl phosphate + 5-amino-6-(D-ribitylamino)uracil = 6,7-dimethyl-8-(1-D-ribityl)lumazine + phosphate + 2 H2O + H(+) [RHEA:26152]
Step 2 of 2: riboflavin synthase (EC 2.5.1.9). Genes: AMET1_0667 (A0A1Y3GI05)
  2 6,7-dimethyl-8-(1-D-ribityl)lumazine + H(+) = 5-amino-6-(D-ribitylamino)uracil + riboflavin [RHEA:20772]

Not placed at a step:
Member: 2,5-diamino-6-(ribosylamino)-4(3H)-pyrimidinone 5'-phosphate reductase (EC 1.1.1.302). Genes: AMET1_0259 (A0A1Y3GE87)
  2,5-diamino-6-(1-D-ribitylamino)pyrimidin-4(3H)-one 5'-phosphate + NAD(+) = 2,5-diamino-6-(1-D-ribosylamino)pyrimidin-4(3H)-one 5'-phosphate + NADH + H(+) [RHEA:27274]
  2,5-diamino-6-(1-D-ribitylamino)pyrimidin-4(3H)-one 5'-phosphate + NADP(+) = 2,5-diamino-6-(1-D-ribosylamino)pyrimidin-4(3H)-one 5'-phosphate + NADPH + H(+) [RHEA:27278]

Pathway: riboflavin biosynthesis (cofactor biosynthesis) in Methanonatronarchaeum thermophilum.
